Two-component system - Acinetobacter oleivorans
KEGG pathway acd02020
Organism: Acinetobacter oleivorans (Prokaryotes > Bacteria > other Gammaproteobacteria > Acinetobacter)
Derived from the reference map by orthology, which does not show that the pathway is active here.
Class: Environmental Information Processing > Signal transduction

[Interactions and regulation (reference wiring, genes placed by orthology)]
Orthophosphate is linked to AOLE_00510 [phoR] (relation type not given).
AOLE_00510 [phoR] activates AOLE_00515 [phoB] by phosphorylation.
Potassium cation is linked to AOLE_01300 [envZ] (relation type not given).
AOLE_01300 [envZ] activates ompR by phosphorylation.
AOLE_15940 [rstB] activates AOLE_15945 [rstA] by phosphorylation.
AOLE_13570 [csrA] induces expression of AOLE_16585 [barA].
AOLE_16585 [barA] activates AOLE_18225 [uvrY] by phosphorylation.
Copper is linked to AOLE_06025 [cusS] (relation type not given).
AOLE_06025 [cusS] activates AOLE_06020 [cusR] by phosphorylation.
AOLE_02810 [baeS] activates AOLE_02815 [baeR] by phosphorylation.
AOLE_02815 [baeR] induces expression of AOLE_18410 [mdtD].
L-Noradrenaline/L-Adrenaline activates AOLE_03455 [qseC].
AOLE_03455 [qseC] activates AOLE_03450 [qseB] by phosphorylation.
Potassium cation activates AOLE_06460 [kdpD].
AOLE_06460 [kdpD] activates AOLE_06465 [kdpE] by phosphorylation.
AOLE_06465 [kdpE] induces expression of AOLE_06445 [kdpA], AOLE_06450 [kdpB] and AOLE_06455 [kdpC].
AOLE_07290 [glnG] induces expression of AOLE_05275 [glnA].
AOLE_18230 [pilS] activates the complex of AOLE_18235 [pilR] + AOLE_16340 [rpoN] by phosphorylation.
The complex of AOLE_18235 [pilR] + AOLE_16340 [rpoN] induces expression of AOLE_01545 [pilA].
L-Noradrenaline/L-Adrenaline is linked to AOLE_03455 [qseC] (relation type not given).
The complex of AOLE_03160 [pilJ] + AOLE_03155 [pilI] activates AOLE_03145 [pilG] and AOLE_03150 [pilH] by phosphorylation.
AOLE_18105 [algZ] activates AOLE_18100 [algR] by phosphorylation.

[Genes]
AOLE_00510: phosphate regulon sensor kinase PhoR [K07636; EC 2.7.13.3]
AOLE_00515: phosphate regulon transcriptional regulatory protein PhoB [K07657]
AOLE_03855: Alkaline phosphatase D precursor(APaseD) [K01113; EC 3.1.3.1]
AOLE_04910: putative phosphate transporter [K02040]
AOLE_01300: two-component system sensory histidine kinase [K07638; EC 2.7.13.3]
ompR (AOLE_01305): osmolarity response regulator [K07659]
AOLE_15940: putative sensory histidine kinase in two-component regulatory system [K07639; EC 2.7.13.3]
AOLE_15945: Transcriptional regulatory protein rstA [K07661]
AOLE_04540: peptidase S1C, Do [K04771; EC 3.4.21.107]
AOLE_02810: kinase sensor component of a two component signal transduction system [K07642; EC 2.7.13.3]
AOLE_02815: response regulator [K07664]
AOLE_18410: Putative multidrug resistance protein mdtD [K18326]
AOLE_06025: histidine kinase [K07644; EC 2.7.13.3]
AOLE_06020: putative two component heavy metal response transcriptional regulator [K07665]
AOLE_03455: Sensor protein qseC [K07645; EC 2.7.13.3]
AOLE_03450: Transcriptional regulatory protein qseB [K07666]
AOLE_06460: osmosensitive K+ channel histidine kinase [K07646; EC 2.7.13.3]
AOLE_06465: response regulator [K07667]
AOLE_06445: potassium-transporting ATPase subunit A [K01546]
AOLE_06450: potassium-transporting ATPase subunit B [K01547; EC 7.2.2.6]
AOLE_06455: K+-transporting ATPase, c chain [K01548]
dnaA (AOLE_00005): chromosomal replication initiation protein [K02313]
AOLE_14435: outer membrane receptor FepA [K19611]
AOLE_18640: malate dehydrogenase [K00027; EC 1.1.1.38]
AOLE_18105: signal transduction protein [K08082; EC 2.7.13.3]
AOLE_18100: alginate biosynthesis regulatory protein [K08083]
AOLE_16585: Sensor protein gacS [K07678; EC 2.7.13.3]
AOLE_18225: response regulator [K07689]
AOLE_13570: carbon storage regulator [K03563]
AOLE_06725: Protein U precursor [K27078]
AOLE_07040: Protein U precursor [K27078]
AOLE_06710: Protein U precursor [K27078]
AOLE_07055: Protein U precursor [K27078]
AOLE_12695: putative secreted protein [K27078]
AOLE_07045: CsuC [K07346]
AOLE_06715: CsuC [K07346]
AOLE_09775: P pilus assembly protein, porin PapC [K07347]
AOLE_11125: P pilus assembly protein, porin PapC [K07347]
AOLE_06720: Hypothetical outer membrane usher protein yraJ precursor [K07347]
AOLE_07050: Hypothetical outer membrane usher protein yraJ precursor [K07347]
AOLE_11315: [protein-PII] uridylyltransferase [K00990; EC 2.7.7.59]
AOLE_07290: response regulator [K07712]
AOLE_05275: glutamine synthetase [K01915; EC 6.3.1.2]
AOLE_10110: Short-chain fatty acids transporter [K02106]
AOLE_02965: acetyl-CoA acetyltransferase [K00626; EC 2.3.1.9]
AOLE_03005: acetyl-CoA acetyltransferase [K00626; EC 2.3.1.9]
AOLE_06915: acetyl-CoA acetyltransferase [K00626; EC 2.3.1.9]
AOLE_10115: acetyl-CoA acetyltransferase [K00626; EC 2.3.1.9]
AOLE_06185: C4-dicarboxylate transport protein [K11103]
AOLE_05630: C4-dicarboxylate transporter DctA [K11103]
AOLE_14680: Na+/H+-dicarboxylate symporter [K11103]
AOLE_18230: sensor protein [K02668; EC 2.7.13.3]
AOLE_18235: Type 4 fimbriae expression regulatory protein pilR [K02667]
AOLE_16340: RNA polymerase factor sigma-54 [K03092]
AOLE_01545: fimbrial protein pilin [K02650]
AOLE_03160: Protein pilJ [K02660]
AOLE_03155: chemotaxis signal transduction protein [K02659]
AOLE_03145: Protein pilG [K02657]
AOLE_03150: Protein pilH [K02658]
AOLE_11205: Glutamate/aspartate transport ATP-binding protein gltL [K10004; EC 7.4.2.1]
AOLE_11210: Binding-protein-dependent transport system inner membrane component family protein [K10002]
AOLE_11215: Binding-protein-dependent transport system inner membrane component family protein [K10003]
AOLE_11220: Glutamate/aspartate periplasmic-binding protein precursor [K10001]
AOLE_11355: L-asparaginase/Glu-tRNAGln amidotransferase subunit D [K05597; EC 3.5.1.38]
AOLE_09575: putative transcriptional regulator [K10914]
AOLE_11275: cAMP-binding protein [K10914]
AOLE_13520: cAMP-regulatory protein [K10914]
AOLE_14535: glutaminase [K01425; EC 3.5.1.2]
AOLE_08190: Cytochrome d ubiquinol oxidase subunit 1(Cytochrome dubiquinol oxidase subunit I) [K00425; EC 7.1.1.7]
AOLE_07680: ubiquinol oxidase subunit I, cyanide insensitive [K00425; EC 7.1.1.7]
AOLE_11500: cyanide insensitive terminal oxidase [K00425; EC 7.1.1.7]
AOLE_08185: cytochrome d terminal oxidase polypeptide subunit II [K00426; EC 7.1.1.7]
AOLE_07675: cytochrome d ubiquinol oxidase, subunit II [K00426; EC 7.1.1.7]
AOLE_11505: cytochrome d ubiquinol oxidase, subunit II [K00426; EC 7.1.1.7]
AOLE_08180: hypothetical protein [K00424; EC 7.1.1.7]
AOLE_18125: channel-tunnel spanning the outer membrane and periplasm segregation of daughter chromosomes [K12340]
AOLE_19140: putative outer membrane protein [K01991]
AOLE_19145: Low molecular weight protein-tyrosine-phosphatase ptp [K25307; EC 3.1.3.48]
AOLE_07000: Putative low molecular weight protein-tyrosine-phosphatase slr0328 [K25307; EC 3.1.3.48]
AOLE_19150: tyrosine-protein kinase, autophosphorylates [K16692; EC 2.7.10.3]
AOLE_19095: UDP-N-acetylglucosamine 2-epimerase [K01791; EC 5.1.3.14]
aqsI (AOLE_18785): N-acylhomoserine lactone synthase, autoinducer synthesis protein [K13061; EC 2.3.1.184]
AOLE_12660: putative FecR [K07165]
AOLE_14795: putative transmembrane sensor protein FecR [K07165]
